Organism: Chryseotalea sanaruensis. Proteins placed by automatic annotation (unreviewed entries).

Other members. Genes: lspA (SanaruYs_10230, A0A401U7E4)

Pathway: lipoprotein biosynthesis (signal peptide cleavage) (protein modification) in Chryseotalea sanaruensis.
